# Cell cycle organisation > mitosis and meiosis > meiotic recombination > meiotic crossover > class I interference-sensitive crossover pathway > SHOC1-PTD heterodimer > endonuclease component SHOC1/ZIP2

Organism: Asparagus officinalis
Source: MapMan bin assignment (PLAZA 5.0)

Genes assigned to this bin (1):
- evm.TU.AsparagusV1_04.895.V1.1

Identifier: 13.3.5.5.1.4.2
Parent bin: Cell cycle organisation > mitosis and meiosis > meiotic recombination > meiotic crossover > class I interference-sensitive crossover pathway > SHOC1-PTD heterodimer
